MapMan bin: Photosynthesis > calvin cycle > ribulose-1,5-bisphosphat carboxylase/oxygenase (RuBisCo) activity > RuBisCo assembly > assembly factor (BSD2)
Species: Secale cereale
Database: MapMan bin assignment (PLAZA 5.0)
Identifier: 1.2.1.2.7
Parent bin: Photosynthesis > calvin cycle > ribulose-1,5-bisphosphat carboxylase/oxygenase (RuBisCo) activity > RuBisCo assembly

Genes assigned to this bin (1):
- GWHGASIY039787
